Organism: Brassica napus
Source: MapMan bin assignment (PLAZA 5.0)

Typical 2-Cys (7):
C03p45090, A10p30110, A03p37230, A05p37710, C09p70520, C05p56310, BNapus_Darmor_BZH_scaffold_145p00040

Atypical 2-Cys (2):
A06p23440, C03p67930

1-Cys (2):
A05p21210, C05p35800

Type-2 (13):
C08p28270, C05p61200, C04p39990, A09p46040, C08p28280, C06p39310, A09p29480, A02p13430, C09p37600, A04p06550, A05p41950, A07p33050, C02p21730

MapMan bin: Redox homeostasis > thiol-based redox regulation > peroxiredoxin activities
Identifier: 10.4.2
Parent bin: Redox homeostasis > thiol-based redox regulation
Child terms with annotated genes: Redox homeostasis > thiol-based redox regulation > peroxiredoxin activities > typical 2-Cys peroxiredoxin (2-CysPrx) (7); Redox homeostasis > thiol-based redox regulation > peroxiredoxin activities > atypical 2-Cys peroxiredoxin (PrxQ) (2); Redox homeostasis > thiol-based redox regulation > peroxiredoxin activities > 1-Cys peroxiredoxin (1-CysPrx) (2); Redox homeostasis > thiol-based redox regulation > peroxiredoxin activities > type-2 peroxiredoxin (PrxII) (13)
